Araip.ZCR91 targets
Arachis ipaensis, PlantRegMap

Method: promoter motif matches that lie in conserved elements or pass the FunTFBS conservation filter

Targets with a functional binding site (FunTFBS) (23):
Araip.NR9CI Araip.KF4YH Araip.PK64P Araip.Y6HJP Araip.4X6EK Araip.K2MU6 Araip.WB5PP Araip.6B1HT Araip.FRW69 Araip.TVJ2C Araip.L8W42 Araip.NN2D6 Araip.A2UWQ Araip.QU95W Araip.N7RGK Araip.BCA1E Araip.Q4G60 Araip.P4XV6 Araip.3V5MT Araip.F9LX7 Araip.2MX0Q Araip.7TC2M Araip.NME8Q

Targets with a motif in a conserved element (382):
Araip.0015C, Araip.01ZYD, Araip.02S87, Araip.04FT4, Araip.05Y3Z, Araip.0675S, Araip.08JRI, Araip.0ED5A, Araip.0G32G, Araip.0IB5B, Araip.0L8ZM, Araip.0M669, Araip.0QI46, Araip.0ZF73, Araip.12JIK, Araip.14INY, Araip.191UR, Araip.196ZY, Araip.19PR5, Araip.19SP2, Araip.1F30Z, Araip.1L6DC, Araip.1ML5Q, Araip.1NQ3U, Araip.1QH3U,
Araip.1S689, Araip.216VR, Araip.23CTC, Araip.24HPG, Araip.296S2, Araip.2C5BE, Araip.2F8IE, Araip.2GE5T, Araip.2NJ4L, Araip.2R031, Araip.31EFM, Araip.33EMF, Araip.34N7T, Araip.38X68, Araip.38ZCB, Araip.3D6BD, Araip.3E8GX, Araip.3GT2G, Araip.3J46L, Araip.3K0PR, Araip.3N91M, Araip.3QI91, Araip.3Y0F5, Araip.43QU3, Araip.43U91,
Araip.44QBK, Araip.46DGX, Araip.49X50, Araip.4E7WJ, Araip.4I8QR, Araip.4KE7S, Araip.4M266, Araip.4PJ27, Araip.4RU0F, Araip.4UD0W, Araip.4VJ7J, Araip.4Y7U2, Araip.543RJ, Araip.57VZP, Araip.58L40, Araip.58R6B, Araip.5E5YT, Araip.5F02P, Araip.5L4N3, Araip.5VR5G, Araip.66LDX, Araip.6811R, Araip.6TB90, Araip.768N6, Araip.79R74,
Araip.7BY41, Araip.7H2KA, Araip.7PD3K, Araip.7QY88, Araip.7S8I3, Araip.7YN4H, Araip.81NU7, Araip.86BCN, Araip.8EA7I, Araip.8H0EA, Araip.8MM95, Araip.8N26I, Araip.8PR62, Araip.8RW51, Araip.8S4ZG, Araip.98JWE, Araip.99Y2R, Araip.9BM7F, Araip.9D340, Araip.9DU11, Araip.9EC1W, Araip.9F4Q1, Araip.9N06Q, Araip.9QE3N, Araip.9T1M7,
Araip.9V46Z, Araip.9V70N, Araip.9XR7P, Araip.A0837, Araip.A49TA, Araip.A5ANI, Araip.A5VVE, Araip.A82X5, Araip.A89IR, Araip.AAF3X, Araip.ABD3X, Araip.ACF2M, Araip.AKR1H, Araip.AMP65, Araip.AN3J7, Araip.AN52Q, Araip.AVV74, Araip.B25SS, Araip.B56X4, Araip.B594V, Araip.B5RUJ, Araip.B9F1H, Araip.BAG77, Araip.BEK3Y, Araip.BHJ4H,
Araip.BKN8B, Araip.BM7TB, Araip.BPU1I, Araip.BR411, Araip.C56BH, Araip.C8PEG, Araip.CDX9M, Araip.CMA8P, Araip.D0E4F, Araip.D0YN7, Araip.D4GZ4, Araip.D5AC8, Araip.D6LRR, Araip.DG9PU, Araip.DHZ75, Araip.DL9JE, Araip.DM7J7, Araip.E0EFF, Araip.E0G45, Araip.E2SK1, Araip.E2X04, Araip.E37BR, Araip.E3UJF, Araip.E56RB, Araip.E58R7,
Araip.E99C2, Araip.EA9WI, Araip.EHA18, Araip.EX0TX, Araip.F3G5P, Araip.F9QDS, Araip.FB49I, Araip.FC8D6, Araip.FEJ29, Araip.FGX0V, Araip.FR133, Araip.FSC0H, Araip.FT2DM, Araip.FU4GL, Araip.G0WVS, Araip.G36LV, Araip.G7YH4, Araip.G989A, Araip.GEV84, Araip.GJ5QE, Araip.GKC2Z, Araip.GKK06, Araip.GP92E, Araip.H1Q2C, Araip.H4G2Q,
Araip.H5KZZ, Araip.H5WZN, Araip.H5YE2, Araip.H83PS, Araip.H8AK6, Araip.H8L31, Araip.HEH8S, Araip.HH0IQ, Araip.HIR6V, Araip.HTB58, Araip.HXZ5T, Araip.I0GRJ, Araip.I0L8X, Araip.I20BX, Araip.I2I77, Araip.I2XM1, Araip.I8I2U, Araip.IAC4F, Araip.IBY2K, Araip.IF4PZ, Araip.IK2R0, Araip.ILF9M, Araip.IZW7J, Araip.J0JC5, Araip.J4IZA,
Araip.J7KW7, Araip.JA3YD, Araip.JA7E6, Araip.JB3H0, Araip.JC0QM, Araip.JH7RV, Araip.JHR3Y, Araip.JLU3W, Araip.JM3P0, Araip.JU9CV, Araip.JX5Y9, Araip.JY0X0, Araip.JZ1G7, Araip.K1GZG, Araip.K23QX, Araip.K558L, Araip.K62H2, Araip.K62H9, Araip.K6QMW, Araip.K7M55, Araip.K8ZTL, Araip.K9U7W, Araip.KAI5Z, Araip.KD3P3, Araip.KGY3Q,
Araip.KHE52, Araip.KJS5P, Araip.KRJ6V, Araip.KTF6A, Araip.KTN6X, Araip.KUG1C, Araip.KW6YR, Araip.L0ZX9, Araip.L3ABZ, Araip.L47XH, Araip.L5UFI, Araip.L9JVL, Araip.L9PVH, Araip.LAZ1T, Araip.LB2IX, Araip.LL0K9, Araip.LN55K, Araip.LPX6K, Araip.LY9Q9, Araip.M1YMA, Araip.M3H80, Araip.M6J1J, Araip.M9H9S, Araip.MFA9A, Araip.MIQ06,
Araip.N4LT7, Araip.N6NUP, Araip.N987A, Araip.N9WJ3, Araip.NEJ8B, Araip.NEM0P, Araip.NH4AA, Araip.NM392, Araip.NN2A9, Araip.NT1RC, Araip.P0JGK, Araip.P0KGV, Araip.P5TWT, Araip.P67TL, Araip.P9YTU, Araip.PA2K4, Araip.PJP3M, Araip.PMU0Y, Araip.PNX61, Araip.PW834, Araip.PW8Q1, Araip.PY0W6, Araip.PYK88, Araip.Q10CZ, Araip.Q27FJ,
Araip.Q2R8P, Araip.Q2RT5, Araip.Q7D64, Araip.QC6CV, Araip.QC877, Araip.QDH37, Araip.QM8AJ, Araip.R17WJ, Araip.R2L10, Araip.R5SJ6, Araip.RLI4W, Araip.S3X4J, Araip.S4KD8, Araip.SC297, Araip.SC79D, Araip.SDL5P, Araip.ST0CU, Araip.ST976, Araip.SX5JP, Araip.T1SIZ, Araip.T227J, Araip.T6H8P, Araip.T6JQ7, Araip.T9KCB, Araip.TA2YD,
Araip.TA810, Araip.TCD5A, Araip.THD0W, Araip.TQ2Q0, Araip.U0FHG, Araip.U2KTS, Araip.U2YH3, Araip.U4K5P, Araip.U5C95, Araip.U5SQ7, Araip.U701X, Araip.UAV0E, Araip.UE83U, Araip.UF7GH, Araip.UFA1S, Araip.UGE7C, Araip.UK5PE, Araip.UR19M, Araip.UVY0A, Araip.UZ575, Araip.V1DM3, Araip.V1X37, Araip.V2QG1, Araip.V6JQR, Araip.V7ZLK,
Araip.VA21K, Araip.VAM58, Araip.VB9HJ, Araip.VBR90, Araip.VES4J, Araip.VFT6J, Araip.W6736, Araip.W82XK, Araip.W96PZ, Araip.WA31I, Araip.WEP1Y, Araip.WGV8L, Araip.WJJ4Z, Araip.WPR35, Araip.WRZ2J, Araip.WTK1K, Araip.WVC78, Araip.WW4BP, Araip.WX11R, Araip.X169F, Araip.X3MVE, Araip.X4RRJ, Araip.X5UU2, Araip.X8ENM, Araip.X9QK7,
Araip.XC0RV, Araip.XD1L7, Araip.XD82V, Araip.XL7LQ, Araip.XP2NW, Araip.Y00HL, Araip.Y08P4, Araip.Y2JJ8, Araip.Y3MEG, Araip.Y3WHU, Araip.Y7IQI, Araip.Y7X3X, Araip.Y8NM3, Araip.YD443, Araip.YH897, Araip.YJ489, Araip.YK596, Araip.YPU6N, Araip.YQN5Y, Araip.YR061, Araip.YR8ZJ, Araip.YV0SZ, Araip.Z254D, Araip.Z3DP0, Araip.Z78PS,
Araip.Z851G, Araip.Z8QJX, Araip.ZBG1V, Araip.ZC9WL, Araip.ZF0ZR, Araip.ZGD6T, Araip.ZHH5I
